Pathway: beta-Alanine metabolism - Actinomyces israelii
KEGG pathway air00410
Organism: Actinomyces israelii (Prokaryotes > Bacteria > Actinomycetota > Actinomyces)
Derived from the reference map by orthology, which does not show that the pathway is active here.
Class: Metabolism > Metabolism of other amino acids

Reactions
* 3-Oxopropanoate => Acetyl-CoA. 3-Oxopropanoate + CoA + NAD+ <=> Acetyl-CoA + CO2 + NADH + H+ (R00705, EC 1.2.1.18, 1.2.1.27). Catalysed by malonate-semialdehyde dehydrogenase (acetylating) / methylmalonate-semialdehyde dehydrogenase: mmsA (NCTC12972_01354).
* 3-Oxopropanoate => Acetyl-CoA. 3-Oxopropanoate + CoA + NADP+ <=> Acetyl-CoA + CO2 + NADPH + H+ (R00706, EC 1.2.1.18). Catalysed by malonate-semialdehyde dehydrogenase (acetylating) / methylmalonate-semialdehyde dehydrogenase: mmsA.
* beta-Alanine => Pantothenate. ATP + (R)-Pantoate + beta-Alanine <=> AMP + Diphosphate + Pantothenate (R02473, EC 6.3.2.1). Catalysed by pantoate--beta-alanine ligase: panC (NCTC12972_01534).
* L-Aspartate => beta-Alanine. L-Aspartate <=> beta-Alanine + CO2 (R00489, EC 4.1.1.11). Catalysed by aspartate 1-decarboxylase: panD (NCTC12972_01533).
